Valine, leucine, and isoleucine metabolism in Campylobacter insulaenigrae NCTC 12927
Subsystem of EMBL GEMs Campylobacter insulaenigrae NCTC 12927, a genome-scale metabolic model of Campylobacter insulaenigrae NCTC 12927. It holds 11 reactions and 7 genes.
The model file names no subsystems; reactions are grouped by the subsystem or pathway that their identifiers have in BiGG, VMH, KEGG or MetaCyc, so a group may be only a fragment of its pathway.

reaction | equation | compartment | EC | gene rule | PMID
Acetolactate synthase | H+ + 2 Pyruvate → (S)-2-Acetolactate + CO2 | cytosol | 2.2.1.6 | ilvN and CINS_RS03950 | -
Ketol-acid reductoisomerase (2,3-dihydroxy-3-methylbutanoate) | (R)-2,3-Dihydroxy-3-methylbutanoate + NADP+ ⇌ (S)-2-Acetolactate + H+ + NADPH | cytosol | 1.1.1.86 | ilvC | -
Dihydroxy-acid dehydratase (2,3-dihydroxy-3-methylbutanoate) | (R)-2,3-Dihydroxy-3-methylbutanoate → 3-Methyl-2-oxobutanoate + H2O | cytosol | 4.2.1.9 | ilvD | -
Valine transaminase | 2-Oxoglutarate + L-Valine ⇌ 3-Methyl-2-oxobutanoate + L-Glutamate | cytosol | 2.6.1.6 | ilvE | -
Isoleucine transaminase | 2-Oxoglutarate + L-Isoleucine ⇌ (S)-3-Methyl-2-oxopentanoate + L-Glutamate | cytosol | 2.6.1.42 | ilvE | -
Leucine transaminase | 2-Oxoglutarate + L-Leucine ⇌ 4-Methyl-2-oxopentanoate + L-Glutamate | cytosol | 2.6.1.67 | - | -
Leucine transaminase (irreversible) | 4-Methyl-2-oxopentanoate + L-Glutamate → 2-Oxoglutarate + L-Leucine | cytosol | 2.6.1.67 | ilvE | -
L-threonine deaminase | L-Threonine → 2-Oxobutanoate + Ammonium | cytosol | 4.3.1.19 | CINS_RS00435 or ilvA | -
2-aceto-2-hydroxybutanoate synthase | 2-Oxobutanoate + H+ + Pyruvate → (S)-2-Aceto-2-hydroxybutanoate + CO2 | cytosol | 2.2.1.6 | ilvN and CINS_RS03950 | -
Ketol-acid reductoisomerase (2-Acetolactate) | (S)-2-Aceto-2-hydroxybutanoate + H+ + NADPH ⇌ (R)-2,3-Dihydroxy-3-methylpentanoate + NADP+ | cytosol | 1.1.1.86 | ilvC | -
Dihydroxy-acid dehydratase (2,3-dihydroxy-3-methylpentanoate) | (R)-2,3-Dihydroxy-3-methylpentanoate → (S)-3-Methyl-2-oxopentanoate + H2O | cytosol | 4.2.1.9 | ilvD | -

Genes: ilvN, CINS_RS03950, ilvD, ilvE, ilvC, CINS_RS00435, ilvA